Coenzyme A biosynthesis in Mediterraneibacter gnavus CC55_001C

Class: Cofactor biosynthesis. Proteins placed by automatic annotation (unreviewed entries).

Sub-pathway: CoA from (R)-pantothenate
Step 1 of 5: pantothenate kinase (EC 2.7.1.33). Genes: coaX (HMPREF1201_02210, A0A829NHB0)
  (R)-pantothenate + ATP = (R)-4'-phosphopantothenate + ADP + H(+) [RHEA:16373]
Step 3 of 5: phosphopantothenoylcysteine decarboxylase (EC 4.1.1.36); phosphopantothenate--cysteine ligase (CTP) (EC 6.3.2.5). Genes: coaBC (HMPREF1201_02208, A0A829NQG1)
  N-[(R)-4-phosphopantothenoyl]-L-cysteine + H(+) = (R)-4'-phosphopantetheine + CO2 [RHEA:16793]
  (R)-4'-phosphopantothenate + L-cysteine + CTP = N-[(R)-4-phosphopantothenoyl]-L-cysteine + CMP + diphosphate + H(+) [RHEA:19397]
Step 4 of 5: pantetheine-phosphate adenylyltransferase (EC 2.7.7.3). Genes: coaD (HMPREF1201_00099, A0A829NU90)
  (R)-4'-phosphopantetheine + ATP + H(+) = 3'-dephospho-CoA + diphosphate [RHEA:19801]
Step 5 of 5: dephospho-CoA kinase (EC 2.7.1.24). Genes: coaE (HMPREF1201_00411, A0A829NI04)
  3'-dephospho-CoA + ATP = ADP + CoA + H(+) [RHEA:18245]
